Organism: Spizaetus tyrannus. Proteins placed by automatic annotation (unreviewed entries).

Other members. Genes: Bhmt (SPITYR_R05633, A0A7L0C1J0)

Pathway: L-methionine biosynthesis via de novo pathway (amino-acid biosynthesis) in Spizaetus tyrannus.
